Organism: Oryza sativa ssp. indica
Source: MapMan bin assignment (PLAZA 5.0)

Genes assigned to this bin (2):
- OsR498G0307103200.01
- OsR498G0917594200.01

MapMan bin: Protein translocation > nucleus > nucleocytoplasmic transport > nuclear pore complex (NPC) > central subcomplex > nucleoporin (NUP58)
Identifier: 23.5.1.1.6.3
Parent bin: Protein translocation > nucleus > nucleocytoplasmic transport > nuclear pore complex (NPC) > central subcomplex
